Organism: Miscanthus sinensis
Source: MapMan bin assignment (PLAZA 5.0)

Genes assigned to this bin (12):
Misin19G135100, MisinT260200, Misin03G355200, Misin04G145100, Misin17G049800, Misin04G225200, Misin04G386900, MisinT248500, Misin06G181400, Misin18G127900, Misin03G131200, Misin09G202500

MapMan bin: Solute transport > carrier-mediated transport > CPA superfamily > CPA-1 family > proton:cation antiporter (NHX)
Identifier: 24.2.8.1.1
Parent bin: Solute transport > carrier-mediated transport > CPA superfamily > CPA-1 family
